1,4-dihydroxy-2-naphthoate biosynthesis in Cryobacterium melibiosiphilum

Class: Quinol/quinone metabolism. Proteins placed by automatic annotation (unreviewed entries).

Sub-pathway: 1,4-dihydroxy-2-naphthoate from chorismate
Step 2 of 7: 2-succinyl-5-enolpyruvyl-6-hydroxy-3-cyclohexene-1-carboxylic-acid synthase (EC 2.2.1.9). Genes: menD (D6T64_04825, A0A3A5MSM3)
  isochorismate + 2-oxoglutarate + H(+) = 5-enolpyruvoyl-6-hydroxy-2-succinyl-cyclohex-3-ene-1-carboxylate + CO2 [RHEA:25593]
Step 4 of 7: o-succinylbenzoate synthase (EC 4.2.1.113). Genes: menC (D6T64_04775, A0A3A5MVU2)
  (1R,6R)-6-hydroxy-2-succinyl-cyclohexa-2,4-diene-1-carboxylate = 2-succinylbenzoate + H2O [RHEA:10196]
Step 6 of 7: 1,4-dihydroxy-2-naphthoyl-CoA synthase (EC 4.1.3.36). Genes: menB (D6T64_04800, A0A3A5MQL5)
  2-succinylbenzoyl-CoA + H(+) = 1,4-dihydroxy-2-naphthoyl-CoA + H2O [RHEA:26562]

Not placed at a step:
Other members. Genes: menC (D6T64_20475, A0A3A5MCI0)
